Pathway: Fluorobenzoate degradation - Nocardioidaceae bacterium TYQ2
KEGG pathway nbt00364
Organism: Nocardioidaceae bacterium TYQ2 (Prokaryotes > Bacteria > Actinomycetota > unclassified Nocardioidaceae)
Derived from the reference map by orthology, which does not show that the pathway is active here.
Class: Metabolism > Xenobiotics biodegradation and metabolism

[Reactions]
5-Fluoromuconolactone => 2-Maleylacetate. 5-Fluoromuconolactone + H2O <=> 2-Maleylacetate + Hydrofluoric acid (R08120, EC 3.1.1.45). Catalysed by carboxymethylenebutenolidase: KLP28_02125.
4-Fluoromuconolactone => 2-Maleylacetate. 4-Fluoromuconolactone + H2O <=> 2-Maleylacetate + Hydrofluoric acid (R08121, EC 3.1.1.45). Catalysed by carboxymethylenebutenolidase: KLP28_02125.
